A KEGG organism pathway
Organism: Marvinbryantia formatexigens (Prokaryotes > Bacteria > Clostridia > Marvinbryantia)
Derived from the reference map by orthology, which does not show that the pathway is active here.
Only part of this genome's gene assignments is listed here.

Reaction sequence 1 (genes listed for only part of it):
1. alpha-D-Glucose => alpha-D-Glucose 6-phosphate. ATP + alpha-D-Glucose <=> ADP + alpha-D-Glucose 6-phosphate (R01786, EC 2.7.1.2). Catalysed by glucokinase: NQ534_15680.
2. alpha-D-Glucose 6-phosphate <=> D-Fructose 6-phosphate (R13199, EC 5.3.1.9). Catalysed by glucose-6-phosphate isomerase: NQ534_11360.
3. D-Fructose 6-phosphate => D-Fructose 1,6-bisphosphate. ATP + D-Fructose 6-phosphate <=> ADP + D-Fructose 1,6-bisphosphate (R00756, EC 2.7.1.11). Catalysed by 6-phosphofructokinase 1: pfkA (NQ534_14770); ATP-dependent phosphofructokinase / diphosphate-dependent phosphofructokinase: NQ534_07875, NQ534_15425, NQ534_17800.
4. D-Fructose 1,6-bisphosphate <=> Glycerone phosphate + D-Glyceraldehyde 3-phosphate (R01068, EC 4.1.2.13). Catalysed by fructose-bisphosphate aldolase, class II: fba (NQ534_08690), NQ534_19285.
5. Glycerone phosphate <=> D-Glyceraldehyde 3-phosphate. D-Glyceraldehyde 3-phosphate <=> Glycerone phosphate (R01015, EC 5.3.1.1). Catalysed by triosephosphate isomerase (TIM): tpiA (NQ534_02605).
6. D-Glyceraldehyde 3-phosphate <=> 3-Phospho-D-glyceroyl phosphate. D-Glyceraldehyde 3-phosphate + Orthophosphate + NAD+ <=> 3-Phospho-D-glyceroyl phosphate + NADH + H+ (R01061, EC 1.2.1.12). Catalysed by glyceraldehyde 3-phosphate dehydrogenase (phosphorylating): gap (NQ534_02615).
7. 3-Phospho-D-glyceroyl phosphate <=> 3-Phospho-D-glycerate. ATP + 3-Phospho-D-glycerate <=> ADP + 3-Phospho-D-glyceroyl phosphate (R01512, EC 2.7.2.3). Catalysed by phosphoglycerate kinase: NQ534_02610.
8. 3-Phospho-D-glycerate <=> 2-Phospho-D-glycerate. 2-Phospho-D-glycerate <=> 3-Phospho-D-glycerate (R01518, EC 5.4.2.12). Catalysed by 2,3-bisphosphoglycerate-independent phosphoglycerate mutase: gpmI (NQ534_18635); 2,3-bisphosphoglycerate-independent phosphoglycerate mutase: NQ534_16455.
9. 2-Phospho-D-glycerate <=> Phosphoenolpyruvate. 2-Phospho-D-glycerate <=> Phosphoenolpyruvate + H2O (R00658, EC 4.2.1.11). Catalysed by enolase 1/2/3: eno (NQ534_18035), eno (NQ534_18645).
10. Phosphoenolpyruvate => Pyruvate. Reaction R00200.

Further reactions:
  Oxaloacetate => Phosphoenolpyruvate. ATP + Oxaloacetate <=> ADP + Phosphoenolpyruvate + CO2 (R00341, EC 4.1.1.49). Catalysed by phosphoenolpyruvate carboxykinase (ATP): pckA (NQ534_18460).
  Pyruvate <=> Acetyl-CoA. 2 Reduced ferredoxin + Acetyl-CoA + CO2 + 2 H+ <=> 2 Oxidized ferredoxin + Pyruvate + CoA (R01196, EC 1.2.7.1). Catalysed by pyruvate-ferredoxin/flavodoxin oxidoreductase: nifJ (NQ534_15310).
  alpha-D-Glucose <=> beta-D-Glucose (R01602, EC 5.1.3.3). Catalysed by aldose 1-epimerase: NQ534_18330.
  beta-D-Glucose => beta-D-Glucose 6-phosphate. ATP + beta-D-Glucose <=> ADP + beta-D-Glucose 6-phosphate (R01600, EC 2.7.1.2). Catalysed by glucokinase: NQ534_15680.
  alpha-D-Glucose 6-phosphate <=> beta-D-Glucose 6-phosphate (R02739, EC 5.3.1.9). Catalysed by glucose-6-phosphate isomerase: NQ534_11360.
  alpha-D-Glucose 6-phosphate <=> beta-D-Fructose 6-phosphate (R02740, EC 5.3.1.9). Catalysed by glucose-6-phosphate isomerase: NQ534_11360.
  D-Fructose 6-phosphate <=> D-Fructose 1,6-bisphosphate. Diphosphate + D-Fructose 6-phosphate <=> Orthophosphate + D-Fructose 1,6-bisphosphate (R00764, EC 2.7.1.90). Catalysed by ATP-dependent phosphofructokinase / diphosphate-dependent phosphofructokinase: NQ534_07875, NQ534_15425, NQ534_17800.
  Pyruvate <=> Phosphoenolpyruvate. ATP + Pyruvate + Orthophosphate <=> AMP + Phosphoenolpyruvate + Diphosphate (R00206, EC 2.7.9.1). Catalysed by pyruvate, orthophosphate dikinase: ppdK (NQ534_05345).
  Acetaldehyde <=> Acetate. Acetaldehyde + NAD+ + H2O <=> Acetate + NADH + H+ (R00710, EC 1.2.1.3). Catalysed by aldehyde dehydrogenase (NAD+): NQ534_18960.
  (S)-Lactate <=> Pyruvate. (S)-Lactate + NAD+ <=> Pyruvate + NADH + H+ (R00703, EC 1.1.1.27). Catalysed by L-lactate dehydrogenase: NQ534_19195.
  Ethanol <=> Acetaldehyde. Ethanol + NAD+ <=> Acetaldehyde + NADH + H+ (R00754, EC 1.1.1.1). Catalysed by alcohol dehydrogenase: NQ534_09940.
  D-Glucose 1-phosphate <=> alpha-D-Glucose 6-phosphate (R00959, EC 5.4.2.2). Catalysed by phosphoglucomutase: NQ534_03415, NQ534_10895.
  D-Glucose => alpha-D-Glucose 6-phosphate. Protein N(pi)-phospho-L-histidine + D-Glucose <=> Protein histidine + alpha-D-Glucose 6-phosphate (R02738, EC 2.7.1.199). Catalysed by glucose PTS system EIICBA or EIICB component: NQ534_12480.
  Salicin 6-phosphate => beta-D-Glucose 6-phosphate. Salicin 6-phosphate + H2O <=> Salicyl alcohol + beta-D-Glucose 6-phosphate (R05134, EC 3.2.1.86). Catalysed by 6-phospho-beta-glucosidase: NQ534_20785.
  Arbutin 6-phosphate => beta-D-Glucose 6-phosphate. Arbutin 6-phosphate + H2O <=> Hydroquinone + beta-D-Glucose 6-phosphate (R05133, EC 3.2.1.86). Catalysed by 6-phospho-beta-glucosidase: NQ534_20785.

This pathway is Glycolysis / Gluconeogenesis - Marvinbryantia formatexigens.
KEGG pathway mfor00010
Class: Metabolism > Carbohydrate metabolism

Modules complete in this genome:
  Pyruvate oxidation, pyruvate => acetyl-CoA (M00307)
